Alpha-ribazole biosynthesis in Crossiella cryophila

Class: Nucleoside biosynthesis. Proteins placed by automatic annotation (unreviewed entries).

Sub-pathway: alpha-ribazole from 5,6-dimethylbenzimidazole
Step 1 of 2: nicotinate-nucleotide--dimethylbenzimidazole phosphoribosyltransferase (EC 2.4.2.21). Genes: cobT (HNR67_002760, A0A7W7FSX1)
  5,6-dimethylbenzimidazole + nicotinate beta-D-ribonucleotide = alpha-ribazole 5'-phosphate + nicotinate + H(+) [RHEA:11196]
